Paenibacillus sophorae DSM 23020
================================

Carbohydrate-active enzymes of this genome, by CAZy family (locus or protein name [GenBank protein]).
Taxonomy ID: 1333845
Lineage: cellular organisms; Bacteria; Bacillati; Bacillota; Bacilli; Caryophanales; Paenibacillaceae; Paenibacillus
Glycoside Hydrolases (GH) in 71 proteins; GlycosylTransferases (GT) in 88 proteins; Carbohydrate Esterases (CE) in 8 proteins; Carbohydrate-Binding Modules (CBM) in 21 proteins

GH1
  KP014_11575 [QWU17709.1]
  KP014_13960 [QWU18343.1]
  KP014_13230 (AscB) [QWU18004.1]
  KP014_13805 (AscB) [QWU13113.1]
GH3
  KP014_10725 [QWU17564.1]
  KP014_21600 [QWU14504.1]
GH4
  KP014_25390 [QWU18520.1]
  KP014_17030 [QWU13685.1]
GH8
  KP014_23635 [QWU14878.1]
GH13
  KP014_05695 [QWU16709.1]
  KP014_12850 [QWU17937.1]
  KP014_08870 [QWU17252.1]
  KP014_10845 [QWU18283.1]
  KP014_06010 [QWU16766.1]
  KP014_14815 (TreC) [QWU18360.1]
  KP014_01690 [QWU18113.1]
  KP014_10740 [QWU17567.1]
  KP014_01940 (GtfA) [QWU16063.1]
  KP014_16340 [QWU13560.1]
  KP014_00355 [QWU15782.1]
GH18
  KP014_13120 [QWU17984.1]
  KP014_27055 [QWU15469.1]
GH20
  KP014_08215 [QWU17141.1]
  KP014_04210 [QWU16451.1]
GH23
  KP014_12430 [QWU18314.1]
  KP014_21300 [QWU14447.1]
  KP014_15505 [QWU13406.1]
  KP014_24150 [QWU14969.1]
GH25
  KP014_09775 [QWU17409.1]
  KP014_18150 [QWU13871.1]
GH26
  KP014_08315 [QWU17158.1]
  KP014_16660 [QWU13619.1]
GH27+CBM61+CBM61+GH27+CBM35+CBM61+GH31
  KP014_26080 [QWU15310.1]
GH29
  KP014_02385 (fragment) [QWU16142.1]
GH31
  KP014_06095 [QWU16780.1]
  KP014_06020 [QWU18187.1]
  KP014_06100 [QWU16781.1]
  KP014_16370 [QWU13565.1]
  KP014_01435 [QWU15973.1]
GH32
  KP014_07965 [QWU18220.1]
  KP014_07960 [QWU17094.1]
  KP014_08930 [QWU17262.1]
  KP014_13185 [QWU17996.1]
  KP014_05870 [QWU16740.1]
  KP014_24400 [QWU18504.1]
  KP014_08935 [QWU17263.1]
  KP014_18025 [QWU13849.1]
  KP014_19640 [QWU14135.1]
  KP014_01535 [QWU15993.1]
  KP014_26705 [QWU15422.1]
GH36
  KP014_07220 [QWU16981.1]
  KP014_11350 [QWU17672.1]
GH65
  KP014_06145 [QWU16788.1]
  KP014_12030 [QWU17793.1]
GH66
  KP014_06025 [QWU16768.1]
  KP014_15240 [QWU13358.1]
GH66+CBM35
  KP014_08885 [QWU18241.1]
GH68
  KP014_18035 [QWU13851.1]
  KP014_18030 [QWU13850.1]
GH97
  KP014_13305 [QWU18015.1]
GH136+CBM66
  KP014_10885 [QWU17592.1]
GH172
  KP014_26710 [QWU15423.1]
GHnc
  KP014_11125 [QWU17634.1]
  KP014_07635 [QWU18217.1]
GT1
  KP014_23275 [QWU14815.1]
  KP014_23270 [QWU14814.1]
  KP014_17215 [QWU13720.1]
GT2
  KP014_13070 [QWU17974.1]
  KP014_25075 [QWU18515.1]
  KP014_06600 [QWU16868.1]
  KP014_04375 [QWU16479.1]
  KP014_12610 [QWU17891.1]
  KP014_07615 [QWU17047.1]
  KP014_07575 [QWU17040.1]
  KP014_00470 [QWU18093.1]
  KP014_06195 [QWU16798.1]
  KP014_07565 [QWU17038.1]
  KP014_06190 [QWU16797.1]
  KP014_12260 [QWU17834.1]
  KP014_06070 [QWU16776.1]
  KP014_04790 [QWU16552.1]
  KP014_25775 [QWU18527.1]
  KP014_10305 [QWU17496.1]
  KP014_08260 [QWU17150.1]
  KP014_13060 [QWU17972.1]
  KP014_13315 [QWU18016.1]
  KP014_11080 [QWU17625.1]
  KP014_24475 [QWU15026.1]
  KP014_25055 [QWU15124.1]
  KP014_00515 [QWU15807.1]
  KP014_25645 [QWU15230.1]
  KP014_25470 [QWU15198.1]
  KP014_25780 [QWU15252.1]
  KP014_16420 [QWU13573.1]
  KP014_15280 [QWU13364.1]
  KP014_25635 [QWU15228.1]
  KP014_00500 [QWU15804.1]
  KP014_25770 (fragment) [QWU15251.1]
  KP014_00480 [QWU15800.1]
GT2+GT2
  KP014_00535 [QWU15811.1]
GT4
  KP014_12820 [QWU17931.1]
  KP014_11065 [QWU17622.1]
  KP014_07570 [QWU17039.1]
  KP014_08290 [QWU17154.1]
  KP014_11075 [QWU17624.1]
  KP014_04780 [QWU16550.1]
  KP014_13065 [QWU17973.1]
  KP014_08295 [QWU17155.1]
  KP014_04370 [QWU16478.1]
  KP014_07625 [QWU17049.1]
  KP014_07560 [QWU17037.1]
  KP014_07610 [QWU17046.1]
  KP014_12870 [QWU17939.1]
  KP014_13695 [QWU18083.1]
  KP014_07630 [QWU18216.1]
  KP014_08285 [QWU17153.1]
  KP014_25070 [QWU15127.1]
  KP014_22155 (BshA) [QWU14606.1]
  KP014_18870 (PelF) [QWU13995.1]
  KP014_25640 [QWU15229.1]
  KP014_21265 [QWU14440.1]
  KP014_25065 [QWU15126.1]
  KP014_25495 [QWU15203.1]
GT5
  KP014_18910 (GlgA) [QWU14003.1]
GT8
  KP014_09080 [QWU17288.1]
  KP014_12740 [QWU17916.1]
GT26
  KP014_08270 [QWU17151.1]
  KP014_00965 [QWU18102.1]
GT28
  KP014_08435 [QWU17177.1]
  KP014_10035 [QWU17451.1]
  KP014_23980 (MurG) [QWU14936.1]
  KP014_17060 [QWU13691.1]
GT32
  KP014_07585 [QWU17042.1]
GT35
  KP014_06285 [QWU18192.1]
  KP014_07855 (GlgP) [QWU17074.1]
GT51
  KP014_03790 [QWU16389.1]
  KP014_00405 [QWU18092.1]
  KP014_15780 [QWU13456.1]
  KP014_19180 [QWU14051.1]
GT119
  KP014_23985 (SpovE) [QWU14937.1]
  KP014_15830 (FtsW) [QWU13466.1]
  KP014_01130 [QWU15919.1]
GT121
  KP014_08265 [QWU18224.1]
GT122
  KP014_25060 [QWU15125.1]
  KP014_07580 [QWU17041.1]
GTnc
  KP014_11035 [QWU17617.1]
  KP014_11030 [QWU17616.1]
  KP014_25440 [QWU15192.1]
  KP014_25435 [QWU15191.1]
  KP014_25580 [QWU15218.1]
  KP014_25575 [QWU15217.1]
CE4
  KP014_11570 [QWU17708.1]
  KP014_08110 [QWU17122.1]
  KP014_06545 [QWU18199.1]
  KP014_19575 [QWU14122.1]
  KP014_28180 (PdaB) [QWU15652.1]
  KP014_22455 [QWU14661.1]
CE9
  KP014_25460 (NagA) [QWU15196.1]
CE14
  KP014_22160 (Bshb1) [QWU14607.1]
CBM32
  KP014_08320 [QWU18226.1]
CBM34+GH13
  KP014_18905 [QWU14002.1]
CBM48+GH13
  KP014_18915 (GlgB) [QWU18432.1]
  KP014_04805 (PulA) [QWU16555.1]
CBM48+GH13+CBM41
  KP014_11730 (PulA) [QWU17736.1]
CBM50
  KP014_18835 [QWU18431.1]
  KP014_03060 [QWU18135.1]
  KP014_13405 [QWU18034.1]
  KP014_19120 [QWU14039.1]
  KP014_28030 [QWU15641.1]
CBM50+CBM50
  KP014_24780 [QWU15073.1]
CBM50+CBM50+CBM50
  KP014_27730 [QWU15586.1]
CBM66+CBM66+CBM66+CBM66+GH32+CBM66+CBM13
  KP014_07970 [QWU17095.1]
CBM66+CBM66+CBM66+GH32+CBM66
  KP014_13205 [QWU17999.1]
CBMnc+GT39
  KP014_06595 [QWU18200.1]